Organism: Aminobacterium colombiense DSM 12261. Proteins placed by automatic annotation (unreviewed entries).

Member: glycerol-3-phosphate dehydrogenase [NAD(P)(+)] (EC 1.1.1.94); glycerol-3-phosphate dehydrogenase (NAD(+)) (EC 1.1.1.8). Genes: gpsA (Amico_1622, D5EGQ6)
  sn-glycerol 3-phosphate + NAD(+) = dihydroxyacetone phosphate + NADH + H(+) [RHEA:11092]
  sn-glycerol 3-phosphate + NADP(+) = dihydroxyacetone phosphate + NADPH + H(+) [RHEA:11096]

Pathway: glycerophospholipid metabolism (membrane lipid metabolism) in Aminobacterium colombiense DSM 12261.
